Clusters of the STRING functional association network
Organism: Trifolium pratense
Each line gives the genes, then the name.

L195_g055683, L195_g058619, L195_g059277, L195_g051532, L195_g060820, L195_g053691, L195_g053914, L195_g055395, L195_g027760, L195_g028620, L195_g029708, L195_g018403, L195_g034360, L195_g035829, L195_g036057, L195_g036280, L195_g036476, L195_g042191, L195_g042463, L195_g045331, L195_g046074, L195_g046870, L195_g015378, L195_g015161, L195_g016857, L195_g018886, L195_g020377, L195_g022390, L195_g022465, L195_g023211, L195_g023334, L195_g023940, L195_g005671, L195_g000065, L195_g001254, L195_g006204, L195_g007296, L195_g007338, L195_g007746, L195_g010085, L195_g011367, L195_g012116, L195_g012222, L195_g013584 -> Mixed, incl. Cullin, N-terminal, and Protein neddylation
L195_g055683, L195_g059277, L195_g051532, L195_g060820, L195_g053914, L195_g027760, L195_g028620, L195_g029708, L195_g018403, L195_g035829, L195_g036057, L195_g036280, L195_g036476, L195_g042191, L195_g042463, L195_g045331, L195_g046870, L195_g015378, L195_g015161, L195_g016857, L195_g018886, L195_g020377, L195_g022390, L195_g022465, L195_g023211, L195_g023334, L195_g023940, L195_g005671, L195_g000065, L195_g006204, L195_g007296, L195_g007338, L195_g007746, L195_g010085, L195_g011367, L195_g012116, L195_g012222, L195_g013584 -> Mixed, incl. Cullin, N-terminal, and Protein neddylation
L195_g055683, L195_g059277, L195_g051532, L195_g060820, L195_g027760, L195_g028620, L195_g029708, L195_g018403, L195_g035829, L195_g036280, L195_g036476, L195_g042191, L195_g042463, L195_g046870, L195_g015378, L195_g018886, L195_g020377, L195_g022390, L195_g022465, L195_g023211, L195_g023940, L195_g005671, L195_g000065, L195_g006204, L195_g007296, L195_g007338, L195_g010085, L195_g011367, L195_g012116, L195_g013584 -> Mixed, incl. Protein neddylation, and SCF complex assembly
L195_g055683, L195_g059277, L195_g051532, L195_g028620, L195_g029708, L195_g018403, L195_g035829, L195_g036476, L195_g042191, L195_g042463, L195_g015378, L195_g018886, L195_g020377, L195_g022390, L195_g022465, L195_g023211, L195_g023940, L195_g005671, L195_g000065, L195_g006204, L195_g007338, L195_g010085, L195_g011367, L195_g013584 -> Mixed, incl. Protein neddylation, and SCF complex assembly
L195_g055683, L195_g051532, L195_g029708, L195_g018403, L195_g035829, L195_g036476, L195_g042191, L195_g042463, L195_g018886, L195_g023211, L195_g023940, L195_g000065, L195_g006204, L195_g007338, L195_g010085, L195_g011367 -> Mixed, incl. Defective-in-cullin neddylation protein, and Protein neddylation
L195_g055683, L195_g029708, L195_g018403, L195_g035829, L195_g042463, L195_g018886, L195_g000065, L195_g006204, L195_g010085, L195_g011367 -> Protein neddylation, and Cullin binding
L195_g055683, L195_g029708, L195_g035829, L195_g018886, L195_g011367 -> Mixed, incl. NEDD8 transferase activity, and Cullin binding
L195_g059129, L195_g027740, L195_g028906, L195_g039774, L195_g045809, L195_g019949, L195_g022036, L195_g023935, L195_g004708, L195_g009037, L195_g009759, L195_g011998 -> Mixed, incl. F-box protein Hrt3/FBXO9, C-terminal, and Phosphatidylinositol 3-kinase binding
L195_g059129, L195_g028906, L195_g045809, L195_g022036, L195_g023935 -> Mixed, incl. F-box protein Hrt3/FBXO9, C-terminal, and Phosphatidylinositol 3-kinase binding
L195_g030464, L195_g031603, L195_g037248, L195_g016899, L195_g019070, L195_g008357 -> Cullin homology domain, and BTB/POZ and MATH domain-containing protein 1-6
L195_g049984, L195_g016665, L195_g016901, L195_g001625, L195_g007350 -> Cyclins are a family of proteins that control the progression of cells through the cell cycle by activating cyclin-dependent kinase (Cdk) enzymes., and Cyclin-dependent kinase inhibitor
L195_g048074, L195_g050988, L195_g060308, L195_g052407, L195_g054882, L195_g057112, L195_g057991, L195_g025585, L195_g027352, L195_g029022, L195_g029174, L195_g029190, L195_g029342, L195_g030650, L195_g031579, L195_g035364, L195_g036419, L195_g040034, L195_g041031, L195_g044243, L195_g015415, L195_g001356, L195_g005839, L195_g006052, L195_g008353, L195_g017788 -> Cytosolic large ribosomal subunit
L195_g048570, L195_g051033, L195_g051144, L195_g051893, L195_g052280, L195_g052587, L195_g061181, L195_g054341, L195_g057999, L195_g013965, L195_g027649, L195_g031156, L195_g031893, L195_g031892, L195_g032638, L195_g033104, L195_g033591, L195_g033816, L195_g033928, L195_g000969, L195_g037607, L195_g037749, L195_g038653, L195_g038866, L195_g039105, ataxin-3, L195_g040553, L195_g041665, L195_g045020, L195_g045746, L195_g046961, L195_g015676, L195_g015743, ataxin-3-2, L195_g017478, L195_g018103, L195_g020033, L195_g025586, L195_g002538, L195_g003526, L195_g005015, L195_g005229, L195_g005341, L195_g005342, L195_g008350, L195_g010341, L195_g011439, L195_g013491, L195_g014131, L195_g014834 -> Mixed, incl. VCP-NPL4-UFD1 AAA ATPase complex, and UBX domain
L195_g048570, L195_g051033, L195_g051144, L195_g051893, L195_g052280, L195_g061181, L195_g054341, L195_g057999, L195_g013965, L195_g031156, L195_g031893, L195_g031892, L195_g033104, L195_g033591, L195_g033816, L195_g033928, L195_g000969, L195_g037607, L195_g037749, L195_g038653, L195_g038866, L195_g039105, L195_g040553, L195_g041665, L195_g045020, L195_g045746, L195_g046961, L195_g015676, L195_g015743, L195_g017478, L195_g018103, L195_g020033, L195_g025586, L195_g002538, L195_g003526, L195_g005015, L195_g005229, L195_g005341, L195_g005342, L195_g008350, L195_g011439, L195_g013491, L195_g014131, L195_g014834 -> Mixed, incl. VCP-NPL4-UFD1 AAA ATPase complex, and UBX domain
L195_g048570, L195_g051033, L195_g051144, L195_g051893, L195_g061181, L195_g054341, L195_g057999, L195_g031156, L195_g031893, L195_g031892, L195_g033591, L195_g033816, L195_g033928, L195_g000969, L195_g037607, L195_g037749, L195_g038653, L195_g038866, L195_g039105, L195_g045020, L195_g045746, L195_g046961, L195_g015676, L195_g015743, L195_g017478, L195_g018103, L195_g020033, L195_g025586, L195_g002538, L195_g003526, L195_g005015, L195_g005229, L195_g005341, L195_g005342, L195_g008350, L195_g011439, L195_g013491, L195_g014131, L195_g014834 -> Mixed, incl. VCP-NPL4-UFD1 AAA ATPase complex, and UBX domain
L195_g048570, L195_g051033, L195_g051144, L195_g051893, L195_g061181, L195_g054341, L195_g057999, L195_g031156, L195_g031893, L195_g031892, L195_g033591, L195_g033816, L195_g033928, L195_g000969, L195_g037607, L195_g037749, L195_g038653, L195_g038866, L195_g039105, L195_g045020, L195_g015676, L195_g017478, L195_g018103, L195_g002538, L195_g003526, L195_g005015, L195_g005229, L195_g005342, L195_g008350, L195_g011439, L195_g013491, L195_g014131, L195_g014834 -> Mixed, incl. VCP-NPL4-UFD1 AAA ATPase complex, and Nuclear membrane reassembly
L195_g048570, L195_g051144, L195_g051893, L195_g061181, L195_g054341, L195_g057999, L195_g031892, L195_g033591, L195_g033928, L195_g000969, L195_g037749, L195_g038653, L195_g038866, L195_g039105, L195_g045020, L195_g015676, L195_g017478, L195_g018103, L195_g002538, L195_g003526, L195_g005229, L195_g005342, L195_g008350, L195_g011439, L195_g013491, L195_g014131 -> Mixed, incl. VCP-NPL4-UFD1 AAA ATPase complex, and UBX domain
L195_g048570, L195_g051144, L195_g051893, L195_g061181, L195_g054341, L195_g057999, L195_g031892, L195_g033591, L195_g033928, L195_g037749, L195_g039105, L195_g045020, L195_g015676, L195_g018103, L195_g003526, L195_g005229, L195_g005342, L195_g011439, L195_g013491, L195_g014131 -> Mixed, incl. VCP-NPL4-UFD1 AAA ATPase complex, and Domain present in ubiquitin-regulatory proteins
L195_g048570, L195_g051144, L195_g051893, L195_g057999, L195_g031892, L195_g033591, L195_g037749, L195_g045020, L195_g015676, L195_g018103, L195_g003526, L195_g005229, L195_g014131 -> VCP-NPL4-UFD1 AAA ATPase complex, and Domain present in ubiquitin-regulatory proteins
L195_g051144, L195_g037749, L195_g045020, L195_g005229, L195_g014131 -> Ubiquitin fusion degradation protein UFD1, and Domain present in ubiquitin-regulatory proteins
L195_g048570, L195_g057999, L195_g031892, L195_g018103, L195_g003526 -> Mixed, incl. Ufd1-like, Nn domain, and AAA ATPase, CDC48 family
L195_g048074, L195_g050988, L195_g060308, L195_g052407, L195_g057991, L195_g027352, L195_g029022, L195_g029174, L195_g029190, L195_g030650, L195_g035364, L195_g036419, L195_g040034, L195_g041031, L195_g044243, L195_g015415, L195_g001356, L195_g005839, L195_g006052, L195_g008353, L195_g017788 -> Cytosolic large ribosomal subunit
L195_g000969, L195_g038653, L195_g038866, L195_g017478, L195_g002538, L195_g008350 -> PUB domain, and SEP domain
L195_g048074, L195_g050988, L195_g060308, L195_g052407, L195_g029022, L195_g029174, L195_g029190, L195_g030650, L195_g035364, L195_g040034, L195_g044243, L195_g001356, L195_g005839, L195_g006052, L195_g008353, L195_g017788 -> 60s Acidic ribosomal protein, and Cytosolic large ribosomal subunit
L195_g049433, L195_g052139, L195_g062829, L195_g055404, L195_g029951, L195_g030584, L195_g032411, L195_g033532, L195_g033840, L195_g028513, L195_g030896, L195_g040568, L195_g040950, L195_g015015, erlin-2, L195_g019701, L195_g019962, L195_g023483, L195_g023965, L195_g003041, derlin-1, L195_g005580, L195_g006300, L195_g006355, L195_g012825, L195_g014521 -> Mixed, incl. E3 ubiquitin-protein ligase RNF5/RNF185-like, and Sel1-like repeat
L195_g049433, L195_g052139, L195_g062829, L195_g055404, L195_g029951, L195_g030584, L195_g032411, L195_g033840, L195_g030896, L195_g040950, L195_g015015, erlin-2, L195_g019701, L195_g019962, L195_g023483, L195_g003041, derlin-1, L195_g005580, L195_g006300, L195_g006355, L195_g014521 -> Mixed, incl. Sel1-like repeat, and Hrd1p ubiquitin ligase ERAD-L complex
L195_g049433, L195_g062829, L195_g055404, L195_g030584, L195_g033840, L195_g040950, L195_g015015, L195_g019701, L195_g019962, L195_g023483, L195_g003041, derlin-1, L195_g005580, L195_g006300, L195_g006355, L195_g014521 -> Mixed, incl. Sel1-like repeat, and Hrd1p ubiquitin ligase ERAD-L complex
L195_g019701, L195_g003041, derlin-1, L195_g005580, L195_g006300, L195_g006355, L195_g014521 -> Mixed, incl. Derlin, and Sel1-like repeat
L195_g048074, L195_g050988, L195_g052407, L195_g029190, L195_g030650, L195_g035364, L195_g040034, L195_g044243, L195_g001356, L195_g005839, L195_g008353 -> Mostly uncharacterized, incl. Ribosomal protein L19, eukaryotic, and Ribosomal protein L27e, conserved site
L195_g055404, L195_g030584, L195_g040950, L195_g015015, L195_g023483 -> Mixed, incl. Sel1 repeat, and Cell division protein 48 (CDC48) domain 2
L195_g048074, L195_g050988, L195_g040034, L195_g001356, L195_g008353 -> Mixed, incl. Ribosomal protein L19, eukaryotic, and Ribosomal L18 C-terminal region
L195_g028421, L195_g032937, L195_g005943, L195_g009072, L195_g012235, L195_g012546 -> Mixed, incl. UBA-like domain, and Holliday junction resolvase MOC1-like
L195_g027681, L195_g028569, L195_g037369, L195_g015610, L195_g022829, L195_g026426 -> Rejection of pollen from other species, and Leucine-rich repeat, cysteine-containing subtype
L195_g058387, L195_g058449, L195_g050563, L195_g050636, L195_g051447, L195_g060263, L195_g053241, L195_g055949, L195_g027109, L195_g027648, L195_g030636, L195_g030719, L195_g033549, L195_g033764, L195_g028821, L195_g035809, L195_g036159, L195_g036620, L195_g038514, L195_g038804, L195_g040743, L195_g045593, L195_g046765, L195_g047195, L195_g047215, L195_g017810, L195_g017977, L195_g018883, L195_g019213, L195_g020332, L195_g020931, L195_g021166, L195_g021319, L195_g021426, L195_g021769, L195_g022722, L195_g025005, L195_g000754, spastin-3, L195_g002398, L195_g002683, L195_g002739, L195_g003014, L195_g003047, L195_g003060, L195_g004192, L195_g004880, L195_g005263, L195_g006339, L195_g006338, L195_g006851, L195_g007025, L195_g007121, L195_g007419, L195_g009117, L195_g011347, L195_g011679, L195_g014249, L195_g014660 -> Peroxisome organization, and acyl-CoA binding
L195_g058387, L195_g058449, L195_g050563, L195_g051447, L195_g060263, L195_g053241, L195_g055949, L195_g027109, L195_g027648, L195_g030636, L195_g033549, L195_g033764, L195_g028821, L195_g036159, L195_g036620, L195_g038514, L195_g038804, L195_g040743, L195_g045593, L195_g046765, L195_g047215, L195_g017810, L195_g017977, L195_g018883, L195_g019213, L195_g020332, L195_g020931, L195_g021166, L195_g021319, L195_g021426, L195_g021769, L195_g022722, L195_g025005, L195_g000754, spastin-3, L195_g002398, L195_g002683, L195_g002739, L195_g003014, L195_g003047, L195_g003060, L195_g004192, L195_g004880, L195_g005263, L195_g006339, L195_g006338, L195_g006851, L195_g007025, L195_g007121, L195_g007419, L195_g009117, L195_g011679, L195_g014249, L195_g014660 -> Peroxisome organization, and acyl-CoA binding
L195_g058387, L195_g058449, L195_g050563, L195_g051447, L195_g060263, L195_g053241, L195_g055949, L195_g027109, L195_g030636, L195_g033549, L195_g033764, L195_g028821, L195_g036159, L195_g036620, L195_g038514, L195_g038804, L195_g040743, L195_g045593, L195_g047215, L195_g017810, L195_g017977, L195_g020332, L195_g020931, L195_g021166, L195_g021319, L195_g021426, L195_g021769, L195_g022722, L195_g025005, L195_g000754, spastin-3, L195_g002398, L195_g002683, L195_g002739, L195_g003014, L195_g003047, L195_g003060, L195_g004192, L195_g004880, L195_g005263, L195_g006339, L195_g006338, L195_g006851, L195_g007025, L195_g007121, L195_g007419, L195_g011679, L195_g014249, L195_g014660 -> Peroxisome organization, and Regulation of peroxisome size
L195_g058387, L195_g058449, L195_g050563, L195_g051447, L195_g060263, L195_g053241, L195_g055949, L195_g027109, L195_g030636, L195_g033549, L195_g033764, L195_g028821, L195_g036159, L195_g036620, L195_g038514, L195_g040743, L195_g045593, L195_g047215, L195_g017810, L195_g017977, L195_g020332, L195_g021166, L195_g021319, L195_g021426, L195_g021769, L195_g022722, L195_g025005, L195_g000754, L195_g002398, L195_g002683, L195_g002739, L195_g003014, L195_g003047, L195_g003060, L195_g004192, L195_g004880, L195_g005263, L195_g006339, L195_g006338, L195_g006851, L195_g007025, L195_g007121, L195_g014249, L195_g014660 -> Peroxisome organization
L195_g058387, L195_g058449, L195_g050563, L195_g027109, L195_g030636, L195_g033549, L195_g028821, L195_g036620, L195_g038514, L195_g045593, L195_g021166, L195_g021426, L195_g022722, L195_g025005, L195_g002683, L195_g003014, L195_g003060, L195_g004880, L195_g005263, L195_g006851, L195_g007025, L195_g007121, L195_g014660 -> Class I peroxisomal membrane protein import
L195_g058387, L195_g050563, L195_g027109, L195_g030636, L195_g033549, L195_g028821, L195_g036620, L195_g045593, L195_g021426, L195_g022722, L195_g025005, L195_g002683, L195_g003014, L195_g003060, L195_g005263, L195_g007025, L195_g007121, L195_g014660 -> Mixed, incl. Protein import into peroxisome membrane, and Integral component of peroxisomal membrane
L195_g058387, L195_g050563, L195_g027109, L195_g030636, L195_g033549, L195_g036620, L195_g022722, L195_g025005, L195_g002683, L195_g003014, L195_g003060, L195_g007121, L195_g014660 -> Mixed, incl. Protein import into peroxisome membrane, and Peroxisomal biogenesis factor 11
